A KEGG organism pathway
Organism: Atlantibacter hermannii (Prokaryotes > Bacteria > Enterobacteria > Atlantibacter)
Derived from the reference map by orthology, which does not show that the pathway is active here.

Reaction sequence 1
Step 1: 5-Phospho-alpha-D-ribose 1-diphosphate + L-Glutamine => 5-Phosphoribosylamine. 5-Phosphoribosylamine + Diphosphate + L-Glutamate <=> L-Glutamine + 5-Phospho-alpha-D-ribose 1-diphosphate + H2O (R01072, EC 2.4.2.14). Catalysed by amidophosphoribosyltransferase: purF (NCTC12129_01497).
Step 2: 5-Phosphoribosylamine => 5'-Phosphoribosylglycinamide. ATP + 5-Phosphoribosylamine + Glycine <=> ADP + Orthophosphate + 5'-Phosphoribosylglycinamide (R04144, EC 6.3.4.13). Catalysed by phosphoribosylamine---glycine ligase: purD (NCTC12129_04644).
Step 3: 5'-Phosphoribosylglycinamide => 5'-Phosphoribosyl-N-formylglycinamide. 10-Formyltetrahydrofolate + 5'-Phosphoribosylglycinamide <=> Tetrahydrofolate + 5'-Phosphoribosyl-N-formylglycinamide (R04325, EC 2.1.2.2). Catalysed by phosphoribosylglycinamide formyltransferase 1: purN (NCTC12129_01335). Alternatively: Formate + ATP + 5'-Phosphoribosylglycinamide <=> ADP + Orthophosphate + 5'-Phosphoribosyl-N-formylglycinamide (R06974, EC 6.3.1.21). Catalysed by phosphoribosylglycinamide formyltransferase 2: purT (NCTC12129_01994).
Step 4: 5'-Phosphoribosyl-N-formylglycinamide => 2-(Formamido)-N1-(5'-phosphoribosyl)acetamidine. ATP + 5'-Phosphoribosyl-N-formylglycinamide + L-Glutamine + H2O <=> ADP + Orthophosphate + 2-(Formamido)-N1-(5'-phosphoribosyl)acetamidine + L-Glutamate (R04463, EC 6.3.5.3). Catalysed by phosphoribosylformylglycinamidine synthase: purL (NCTC12129_03791).
Step 5: 2-(Formamido)-N1-(5'-phosphoribosyl)acetamidine => Aminoimidazole ribotide. ATP + 2-(Formamido)-N1-(5'-phosphoribosyl)acetamidine <=> ADP + Orthophosphate + Aminoimidazole ribotide (R04208, EC 6.3.3.1). Catalysed by phosphoribosylformylglycinamidine cyclo-ligase: purM (NCTC12129_01336).
Step 6: Aminoimidazole ribotide => 5-Carboxyamino-1-(5-phospho-D-ribosyl)imidazole. ATP + Aminoimidazole ribotide + HCO3- <=> ADP + Orthophosphate + 5-Carboxyamino-1-(5-phospho-D-ribosyl)imidazole (R07404, EC 6.3.4.18). Catalysed by 5-(carboxyamino)imidazole ribonucleotide synthase: purK_1 (NCTC12129_03737).
Step 7: 5-Carboxyamino-1-(5-phospho-D-ribosyl)imidazole <=> 1-(5-Phospho-D-ribosyl)-5-amino-4-imidazolecarboxylate (R07405, EC 5.4.99.18). Catalysed by 5-(carboxyamino)imidazole ribonucleotide mutase: purE (NCTC12129_03736).
Step 8: 1-(5-Phospho-D-ribosyl)-5-amino-4-imidazolecarboxylate <=> 1-(5'-Phosphoribosyl)-5-amino-4-(N-succinocarboxamide)-imidazole. ATP + 1-(5-Phospho-D-ribosyl)-5-amino-4-imidazolecarboxylate + L-Aspartate <=> ADP + Orthophosphate + 1-(5'-Phosphoribosyl)-5-amino-4-(N-succinocarboxamide)-imidazole (R04591, EC 6.3.2.6). Catalysed by phosphoribosylaminoimidazole-succinocarboxamide synthase: purC (NCTC12129_01348).
Step 9: 1-(5'-Phosphoribosyl)-5-amino-4-(N-succinocarboxamide)-imidazole <=> 1-(5'-Phosphoribosyl)-5-amino-4-imidazolecarboxamide. 1-(5'-Phosphoribosyl)-5-amino-4-(N-succinocarboxamide)-imidazole <=> Fumarate + 1-(5'-Phosphoribosyl)-5-amino-4-imidazolecarboxamide (R04559, EC 4.3.2.2). Catalysed by adenylosuccinate lyase: pcaB (NCTC12129_01436), purB_2 (NCTC12129_02169).
Step 10: 1-(5'-Phosphoribosyl)-5-amino-4-imidazolecarboxamide => 1-(5'-Phosphoribosyl)-5-formamido-4-imidazolecarboxamide. 10-Formyltetrahydrofolate + 1-(5'-Phosphoribosyl)-5-amino-4-imidazolecarboxamide <=> Tetrahydrofolate + 1-(5'-Phosphoribosyl)-5-formamido-4-imidazolecarboxamide (R04560, EC 2.1.2.3). Catalysed by phosphoribosylaminoimidazolecarboxamide formyltransferase / IMP cyclohydrolase: purH_2 (NCTC12129_04643).
Step 11: 1-(5'-Phosphoribosyl)-5-formamido-4-imidazolecarboxamide <=> IMP. IMP + H2O <=> 1-(5'-Phosphoribosyl)-5-formamido-4-imidazolecarboxamide (R01127, EC 3.5.4.10). Catalysed by phosphoribosylaminoimidazolecarboxamide formyltransferase / IMP cyclohydrolase: purH_2.

Reaction sequence 2 (genes listed for only part of it)
Step 1: AMP => IMP. Reaction R00181. No gene is listed for this step.
Step 2: IMP => Inosine. IMP + H2O <=> Inosine + Orthophosphate (R01126, EC 3.1.3.5, 3.1.3.-). Catalysed by 5'-nucleotidase: nagD_1 (NCTC12129_03528); 5'/3'-nucleotidase: surE (NCTC12129_03945); GMP/IMP 5'-nucleotidase: NCTC12129_00384.
Step 3: From the substrate of step 1: AMP => Adenosine. AMP + H2O <=> Adenosine + Orthophosphate (R00183, EC 3.1.3.5). Catalysed by 5'-nucleotidase: nagD_1; 5'/3'-nucleotidase: surE.
Step 4: Adenosine => Inosine. Adenosine + H2O <=> Inosine + Ammonia (R01560, EC 3.5.4.4). Catalysed by adenosine deaminase: add (NCTC12129_02380); purine-nucleoside/S-methyl-5'-thioadenosine phosphorylase / adenosine deaminase: yfiH (NCTC12129_03833).
Step 5: Inosine <=> Hypoxanthine. Inosine + Orthophosphate <=> Hypoxanthine + alpha-D-Ribose 1-phosphate (R01863, EC 2.4.2.1). Catalysed by purine-nucleoside phosphorylase: xapA (NCTC12129_01416); purine-nucleoside phosphorylase: deoD (NCTC12129_00699); purine-nucleoside/S-methyl-5'-thioadenosine phosphorylase / adenosine deaminase: yfiH; purine/pyrimidine-nucleoside phosphorylase: yaiE (NCTC12129_01176).
Step 6: Hypoxanthine => Xanthine. Hypoxanthine + NAD+ + H2O <=> Xanthine + NADH + H+ (R01768, EC 1.17.1.4). Catalysed by xanthine dehydrogenase YagR molybdenum-binding subunit: hcrA_1 (NCTC12129_02569); xanthine dehydrogenase YagS FAD-binding subunit: hcrB (NCTC12129_02567); xanthine dehydrogenase FAD-binding subunit: xdhB (NCTC12129_04049); xanthine dehydrogenase iron-sulfur-binding subunit: xdhC (NCTC12129_04050); xanthine dehydrogenase YagT iron-sulfur-binding subunit: cutS (NCTC12129_02566).
Step 7: Xanthine => Urate. Xanthine + NAD+ + H2O <=> Urate + NADH + H+ (R02103, EC 1.17.1.4). Catalysed by xanthine dehydrogenase YagR molybdenum-binding subunit: hcrA_1; xanthine dehydrogenase YagS FAD-binding subunit: hcrB; xanthine dehydrogenase FAD-binding subunit: xdhB; xanthine dehydrogenase iron-sulfur-binding subunit: xdhC; xanthine dehydrogenase YagT iron-sulfur-binding subunit: cutS.

Reaction sequence 3
Step 1: IMP => Xanthosine 5'-phosphate. IMP + NAD+ + H2O <=> Xanthosine 5'-phosphate + NADH + H+ (R01130, EC 1.1.1.205). Catalysed by IMP dehydrogenase: guaB_1 (NCTC12129_01319), guaB_2 (NCTC12129_01320).
Step 2: Xanthosine 5'-phosphate => GMP. ATP + Xanthosine 5'-phosphate + Ammonia <=> AMP + Diphosphate + GMP (R01230, EC 6.3.5.2). Catalysed by GMP synthase (glutamine-hydrolysing): guaA_2 (NCTC12129_02664), guaA_1 (NCTC12129_01321). Alternatively: ATP + Xanthosine 5'-phosphate + L-Glutamine + H2O <=> AMP + Diphosphate + GMP + L-Glutamate (R01231, EC 6.3.5.2). Catalysed by GMP synthase (glutamine-hydrolysing): guaA_2, guaA_1.
Step 3: GMP <=> GDP. ATP + GMP <=> ADP + GDP (R00332, EC 2.7.4.8). Catalysed by guanylate kinase: gmk (NCTC12129_04925).
Step 4: GDP <=> GTP. ATP + GDP <=> ADP + GTP (R00330, EC 2.7.4.6). Catalysed by nucleoside-diphosphate kinase: ndk (NCTC12129_01309).

Reaction sequence 4
Step 1: IMP => N6-(1,2-Dicarboxyethyl)-AMP. GTP + IMP + L-Aspartate <=> GDP + Orthophosphate + N6-(1,2-Dicarboxyethyl)-AMP (R01135, EC 6.3.4.4). Catalysed by adenylosuccinate synthase: purA (NCTC12129_04441).
Step 2: N6-(1,2-Dicarboxyethyl)-AMP => AMP. N6-(1,2-Dicarboxyethyl)-AMP <=> Fumarate + AMP (R01083, EC 4.3.2.2). Catalysed by adenylosuccinate lyase: pcaB, purB_2.
Step 3: AMP <=> ADP. ATP + AMP <=> 2 ADP (R00127, EC 2.7.4.3). Catalysed by adenylate kinase: adk (NCTC12129_03775).
Step 4: ADP <=> ATP. ATP + NDP <=> ADP + Nucleoside triphosphate (R00331, EC 2.7.4.6). Catalysed by nucleoside-diphosphate kinase: ndk.

Reaction sequence 5
Step 1: ADP => dADP. dADP + Thioredoxin disulfide + H2O <=> Thioredoxin + ADP (R02017, EC 1.17.4.1). Catalysed by ribonucleoside-diphosphate reductase alpha chain: nrdA (NCTC12129_01584), nrdE_2 (NCTC12129_03905); ribonucleoside-diphosphate reductase beta chain: nrdB (NCTC12129_01583).
Step 2: dADP <=> dATP. ATP + dADP <=> ADP + dATP (R01137, EC 2.7.4.6). Catalysed by nucleoside-diphosphate kinase: ndk.
Step 3: New starting compound: GDP => dGDP. dGDP + Thioredoxin disulfide + H2O <=> GDP + Thioredoxin (R02019, EC 1.17.4.1). Catalysed by ribonucleoside-diphosphate reductase alpha chain: nrdA, nrdE_2; ribonucleoside-diphosphate reductase beta chain: nrdB.
Step 4: dGDP <=> dGTP. ATP + dGDP <=> ADP + dGTP (R01857, EC 2.7.4.6). Catalysed by nucleoside-diphosphate kinase: ndk.
Step 5: New starting compound: CDP => dCDP. dCDP + Thioredoxin disulfide + H2O <=> Thioredoxin + CDP (R02024, EC 1.17.4.1). Catalysed by ribonucleoside-diphosphate reductase alpha chain: nrdA, nrdE_2; ribonucleoside-diphosphate reductase beta chain: nrdB.
Step 6: dCDP => dCTP. ATP + dCDP <=> ADP + dCTP (R02326, EC 2.7.4.6). Catalysed by nucleoside-diphosphate kinase: ndk.
Step 7: New starting compound: UDP => dUDP. dUDP + Thioredoxin disulfide + H2O <=> Thioredoxin + UDP (R02018, EC 1.17.4.1). Catalysed by ribonucleoside-diphosphate reductase alpha chain: nrdA, nrdE_2; ribonucleoside-diphosphate reductase beta chain: nrdB.
Step 8: dUDP => dUTP. ATP + dUDP <=> ADP + dUTP (R02331, EC 2.7.4.6). Catalysed by nucleoside-diphosphate kinase: ndk.

Reaction sequence 6
Step 1: GMP => Guanosine. GMP + H2O <=> Guanosine + Orthophosphate (R01227, EC 3.1.3.5, 3.1.3.-). Catalysed by 5'-nucleotidase: nagD_1; 5'/3'-nucleotidase: surE; GMP/IMP 5'-nucleotidase: NCTC12129_00384.
Step 2: Guanosine <=> Guanine. Guanosine + Orthophosphate <=> Guanine + alpha-D-Ribose 1-phosphate (R02147, EC 2.4.2.1). Catalysed by purine-nucleoside phosphorylase: xapA; purine-nucleoside phosphorylase: deoD; purine-nucleoside/S-methyl-5'-thioadenosine phosphorylase / adenosine deaminase: yfiH; purine/pyrimidine-nucleoside phosphorylase: yaiE.
Step 3: Guanine => Xanthine. Guanine + H2O <=> Xanthine + Ammonia (R01676, EC 3.5.4.3). Catalysed by guanine deaminase: ygfP (NCTC12129_04065).
Step 4: Xanthine => Urate. Reaction R02103 (hcrA_1, hcrB, xdhB, xdhC, cutS), as in step 7 of reaction sequence 2.

Further reactions
- D-Ribose 5-phosphate => 5-Phospho-alpha-D-ribose 1-diphosphate. ATP + D-Ribose 5-phosphate <=> AMP + 5-Phospho-alpha-D-ribose 1-diphosphate (R01049, EC 2.7.6.1). Catalysed by ribose-phosphate pyrophosphokinase: prsA_2 (NCTC12129_03017), prsA_1 (NCTC12129_00424).
- 1-(5'-Phosphoribosyl)-5-amino-4-imidazolecarboxamide <=> 5-Amino-4-imidazolecarboxyamide. 1-(5'-Phosphoribosyl)-5-amino-4-imidazolecarboxamide + Diphosphate <=> 5-Amino-4-imidazolecarboxyamide + 5-Phospho-alpha-D-ribose 1-diphosphate (R04378, EC 2.4.2.7). Catalysed by adenine phosphoribosyltransferase: apt (NCTC12129_03781).
- AMP => Adenine. AMP + H2O <=> Adenine + D-Ribose 5-phosphate (R00182, EC 3.2.2.4). Catalysed by AMP nucleosidase: amn_1 (NCTC12129_03307); pyrimidine/purine-5'-nucleotide nucleosidase: ygdH (NCTC12129_03985).
- Adenine => Hypoxanthine. Adenine + H2O <=> Hypoxanthine + Ammonia (R01244, EC 3.5.4.2). Catalysed by adenine deaminase: ade (NCTC12129_03401).
- Hypoxanthine => IMP. IMP + Diphosphate <=> Hypoxanthine + 5-Phospho-alpha-D-ribose 1-diphosphate (R01132, EC 2.4.2.8). Catalysed by hypoxanthine phosphoribosyltransferase: hpt (NCTC12129_00922).
- Adenine <=> Deoxyadenosine. Deoxyadenosine + Orthophosphate <=> Adenine + 2-Deoxy-D-ribose 1-phosphate (R02557, EC 2.4.2.1). Catalysed by purine-nucleoside phosphorylase: xapA; purine-nucleoside phosphorylase: deoD.
- dAMP <=> dADP. ATP + dAMP <=> ADP + dADP (R01547, EC 2.7.4.3). Catalysed by adenylate kinase: adk.
- dAMP <=> Deoxyadenosine. dAMP + H2O <=> Deoxyadenosine + Orthophosphate (R02088, EC 3.1.3.5, 3.1.3.89). Catalysed by 5'-nucleotidase: nagD_1; 5'/3'-nucleotidase: surE; 5'-nucleotidase: yfdR (NCTC12129_02197); 5'-deoxynucleotidase: yfbR (NCTC12129_01522).
- Deoxyadenosine => Deoxyinosine. Deoxyadenosine + H2O <=> Deoxyinosine + Ammonia (R02556, EC 3.5.4.4). Catalysed by adenosine deaminase: add.
- Deoxyinosine <=> Hypoxanthine. Deoxyinosine + Orthophosphate <=> Hypoxanthine + 2-Deoxy-D-ribose 1-phosphate (R02748, EC 2.4.2.1). Catalysed by purine-nucleoside phosphorylase: xapA; purine-nucleoside phosphorylase: deoD.
- AMP <=> Adenine. AMP + Diphosphate <=> Adenine + 5-Phospho-alpha-D-ribose 1-diphosphate (R00190, EC 2.4.2.7). Catalysed by adenine phosphoribosyltransferase: apt.
- Inosine <=> IMP. ATP + Inosine <=> ADP + IMP (R01131, EC 2.7.1.73). Catalysed by inosine kinase: gsk (NCTC12129_03773).
- Adenosine <=> Adenine. Adenosine + Orthophosphate <=> Adenine + alpha-D-Ribose 1-phosphate (R01561, EC 2.4.2.1). Catalysed by purine-nucleoside phosphorylase: xapA; purine-nucleoside phosphorylase: deoD; purine-nucleoside/S-methyl-5'-thioadenosine phosphorylase / adenosine deaminase: yfiH; purine/pyrimidine-nucleoside phosphorylase: yaiE.
- Xanthine => Xanthosine 5'-phosphate. Xanthosine 5'-phosphate + Diphosphate <=> Xanthine + 5-Phospho-alpha-D-ribose 1-diphosphate (R02142, EC 2.4.2.22, 2.4.2.8). Catalysed by hypoxanthine phosphoribosyltransferase: hpt; xanthine phosphoribosyltransferase: gpt (NCTC12129_01041).
- Xanthosine 5'-phosphate => Xanthosine. Xanthosine 5'-phosphate + H2O <=> Xanthosine + Orthophosphate (R02719, EC 3.1.3.5). Catalysed by 5'-nucleotidase: nagD_1; 5'/3'-nucleotidase: surE.
- Xanthosine <=> Xanthine. Xanthosine + Orthophosphate <=> Xanthine + alpha-D-Ribose 1-phosphate (R02297, EC 2.4.2.1). Catalysed by purine-nucleoside phosphorylase: xapA; purine-nucleoside phosphorylase: deoD; purine/pyrimidine-nucleoside phosphorylase: yaiE.
- Carbamoyl phosphate => HCO3- + Ammonia. ATP + Ammonia + HCO3- <=> ADP + Carbamoyl phosphate + H2O (R00150, EC 2.7.2.2). Catalysed by carbamate kinase: ybl185 (NCTC12129_00164), arcC (NCTC12129_04056).
- (S)-Ureidoglycine => Glycine + Oxalureate. (S)-Ureidoglycine + Glyoxylate <=> Glycine + Oxalureate (R10908, EC 2.6.1.112). Catalysed by (S)-ureidoglycine---glyoxylate transaminase: pucG (NCTC12129_01024).
- P1,P4-Bis(5'-adenosyl)tetraphosphate => ADP. P1,P4-Bis(5'-adenosyl)tetraphosphate + H2O <=> 2 ADP (R00125, EC 3.6.1.41). Catalysed by bis(5'-nucleosyl)-tetraphosphatase (symmetrical): apaH (NCTC12129_04216).
- ATP => AMP. ATP + H2O <=> AMP + Diphosphate (R00087, EC 3.6.1.9). Catalysed by nucleoside triphosphate diphosphatase: mazG (NCTC12129_03971).
- ATP => 3',5'-Cyclic AMP. ATP <=> 3',5'-Cyclic AMP + Diphosphate (R00089, EC 4.6.1.1). Catalysed by adenylate cyclase, class 1: cyaA (NCTC12129_04746).
- 3',5'-Cyclic AMP => AMP. 3',5'-Cyclic AMP + H2O <=> AMP (R00191, EC 3.1.4.53). Catalysed by 3',5'-cyclic-AMP phosphodiesterase: icc (NCTC12129_00824).
- ATP => dATP. ATP + Formate <=> dATP + CO2 + H2O (R11634, EC 1.1.98.6). Catalysed by ribonucleoside-triphosphate reductase (formate): nrdD (NCTC12129_00571).
- GMP => IMP. IMP + Ammonia + NADP+ <=> GMP + NADPH + H+ (R01134, EC 1.7.1.7). Catalysed by GMP reductase: guaC_2 (NCTC12129_00885).
- GMP <=> Guanosine. ATP + Guanosine <=> ADP + GMP (R01228, EC 2.7.1.73). Catalysed by inosine kinase: gsk.
- Guanine => GMP. GMP + Diphosphate <=> Guanine + 5-Phospho-alpha-D-ribose 1-diphosphate (R01229, EC 2.4.2.22, 2.4.2.8). Catalysed by hypoxanthine phosphoribosyltransferase: hpt; xanthine phosphoribosyltransferase: gpt.
- dGTP => dGMP. dGTP + H2O <=> dGMP + Diphosphate (R01855, EC 3.6.1.-). Catalysed by XTP/dITP diphosphohydrolase: rdgB (NCTC12129_04149).
- dGMP <=> Deoxyguanosine. dGMP + H2O <=> Deoxyguanosine + Orthophosphate (R01968, EC 3.1.3.5, 3.1.3.89). Catalysed by 5'-nucleotidase: nagD_1; 5'/3'-nucleotidase: surE; 5'-nucleotidase: yfdR; 5'-deoxynucleotidase: yfbR.
- dGMP <=> dGDP. ATP + dGMP <=> ADP + dGDP (R02090, EC 2.7.4.8). Catalysed by guanylate kinase: gmk.
- N6-Succino-2-amino-2'-deoxyadenylate => dZMP. N6-Succino-2-amino-2'-deoxyadenylate <=> dZMP + Fumarate (R12851, EC 4.3.2.2). Catalysed by adenylosuccinate lyase: pcaB, purB_2.
- dZMP => dZDP. dZMP + ATP <=> dZDP + ADP (R12852, EC 2.7.4.8). Catalysed by guanylate kinase: gmk.
- dZDP => dZTP. dZDP + ATP <=> dZTP + ADP (R12853, EC 2.7.4.6). Catalysed by nucleoside-diphosphate kinase: ndk.
- Deoxyguanosine <=> Guanine. Deoxyguanosine + Orthophosphate <=> Guanine + 2-Deoxy-D-ribose 1-phosphate (R01969, EC 2.4.2.1). Catalysed by purine-nucleoside phosphorylase: xapA; purine-nucleoside phosphorylase: deoD.
- dGTP => Deoxyguanosine. dGTP + H2O <=> Deoxyguanosine + Triphosphate (R01856, EC 3.1.5.1). Catalysed by dGTPase: dgt_1 (NCTC12129_00955), dgt_2 (NCTC12129_00956).
- GTP => GMP. GTP + H2O <=> GMP + Diphosphate (R00426, EC 3.6.1.9). Catalysed by nucleoside triphosphate diphosphatase: mazG.
- GTP => Guanosine 3'-diphosphate 5'-triphosphate. ATP + GTP <=> AMP + Guanosine 3'-diphosphate 5'-triphosphate (R00429, EC 2.7.6.5). Catalysed by GTP pyrophosphokinase: relA (NCTC12129_03972); GTP diphosphokinase / guanosine-3',5'-bis(diphosphate) 3'-diphosphatase: spoT (NCTC12129_04927).
- Guanosine 3'-diphosphate 5'-triphosphate <=> Guanosine 3',5'-bis(diphosphate). Guanosine 3'-diphosphate 5'-triphosphate + H2O <=> Guanosine 3',5'-bis(diphosphate) + Orthophosphate (R03409, EC 3.6.1.11, 3.6.1.40). Catalysed by exopolyphosphatase / guanosine-5'-triphosphate,3'-diphosphate pyrophosphatase: gppA (NCTC12129_04774), ppx (NCTC12129_01333).
- Guanosine 3',5'-bis(diphosphate) <=> GDP. Guanosine 3',5'-bis(diphosphate) + H2O <=> GDP + Diphosphate (R00336, EC 3.1.7.2). Catalysed by GTP diphosphokinase / guanosine-3',5'-bis(diphosphate) 3'-diphosphatase: spoT.
- GTP => 3',5'-Cyclic GMP. GTP <=> 3',5'-Cyclic GMP + Diphosphate (R00434, EC 4.6.1.1). Catalysed by adenylate cyclase, class 1: cyaA.
- GTP => dGTP. GTP + Formate <=> dGTP + CO2 + H2O (R11633, EC 1.1.98.6). Catalysed by ribonucleoside-triphosphate reductase (formate): nrdD.
- ITP => IDP. ITP + H2O <=> IDP + Orthophosphate (R00719, EC 3.6.1.73). Catalysed by inosine/xanthosine triphosphatase: yjjX (NCTC12129_04287).
- IDP <=> ITP. ATP + IDP <=> ADP + ITP (R00722, EC 2.7.4.6). Catalysed by nucleoside-diphosphate kinase: ndk.
- ITP => IMP. ITP + H2O <=> IMP + Diphosphate (R00720, EC 3.6.1.66). Catalysed by XTP/dITP diphosphohydrolase: rdgB; nucleoside triphosphate diphosphatase: mazG.
- ADP-ribose => D-Ribose 5-phosphate. ADP-ribose + H2O <=> AMP + D-Ribose 5-phosphate (R01054, EC 3.6.1.13, 3.6.1.-). Catalysed by ADP-ribose diphosphatase: nudF_2 (NCTC12129_00823); ADP compounds hydrolase: nudE (NCTC12129_00386).
- alpha-D-Ribose 1-phosphate <=> D-Ribose 5-phosphate (R01057, EC 5.4.2.2, 5.4.2.7). Catalysed by phosphoglucomutase: pgm (NCTC12129_03515); phosphopentomutase: deoB (NCTC12129_00698).
- XTP => Xanthosine 5'-phosphate. XTP + H2O <=> Xanthosine 5'-phosphate + Diphosphate (R02720, EC 3.6.1.66). Catalysed by XTP/dITP diphosphohydrolase: rdgB.
- dIDP <=> dITP. ATP + dIDP <=> ADP + dITP (R03530, EC 2.7.4.6). Catalysed by nucleoside-diphosphate kinase: ndk.
- dITP => 2'-Deoxyinosine 5'-phosphate. dITP + H2O <=> 2'-Deoxyinosine 5'-phosphate + Diphosphate (R03531, EC 3.6.1.66). Catalysed by XTP/dITP diphosphohydrolase: rdgB.
- 2',3'-Cyclic AMP => 3'-AMP. 2',3'-Cyclic AMP + H2O <=> 3'-AMP (R03537, EC 3.1.4.16). Catalysed by 2',3'-cyclic-nucleotide 2'-phosphodiesterase / 3'-nucleotidase: cpdB (NCTC12129_04417).
- 3'-AMP => Adenosine. 3'-AMP + H2O <=> Adenosine + Orthophosphate (R01562, EC 3.1.3.6). Catalysed by 2',3'-cyclic-nucleotide 2'-phosphodiesterase / 3'-nucleotidase: cpdB; 5'/3'-nucleotidase: surE.
- 2',3'-Cyclic GMP => Guanosine 3'-phosphate. 2',3'-Cyclic GMP + H2O <=> Guanosine 3'-phosphate (R05135, EC 3.1.4.16). Catalysed by 2',3'-cyclic-nucleotide 2'-phosphodiesterase / 3'-nucleotidase: cpdB.
- Guanosine 3'-phosphate => Guanosine. Guanosine 3'-phosphate + H2O <=> Guanosine + Orthophosphate (R02148, EC 3.1.3.6). Catalysed by 2',3'-cyclic-nucleotide 2'-phosphodiesterase / 3'-nucleotidase: cpdB; 5'/3'-nucleotidase: surE.
- Sulfate => Adenylyl sulfate. ATP + Sulfate <=> Diphosphate + Adenylyl sulfate (R00529, EC 2.7.7.4). Catalysed by sulfate adenylyltransferase subunit 1: cysN_1 (NCTC12129_03952); sulfate adenylyltransferase subunit 2: cysD (NCTC12129_03954).
- Adenylyl sulfate => 3'-Phosphoadenylyl sulfate. ATP + Adenylyl sulfate <=> ADP + 3'-Phosphoadenylyl sulfate (R00509, EC 2.7.1.25). Catalysed by adenylylsulfate kinase: cysC (NCTC12129_03951).

Name of this pathway: Purine metabolism - Atlantibacter hermannii
KEGG pathway ahn00230
Class: Metabolism > Nucleotide metabolism

Modules complete in this genome
- De novo purine biosynthesis, PRPP + glutamine => IMP (M00048)
- Adenine ribonucleotide biosynthesis, IMP => ADP,ATP (M00049)
- Guanine ribonucleotide biosynthesis, IMP => GDP,GTP (M00050)
- Deoxyribonucleotide biosynthesis, ADP/GDP/CDP/UDP => dATP/dGTP/dCTP/dUTP (M00053)
- PRPP biosynthesis, ribose-5P => PRPP (M00005)
- Guanine ribonucleotide degradation, GMP => Urate (M00959)
- Adenine ribonucleotide degradation, AMP => Urate (M00958)
